# Fanconi anemia pathway - Oratosquilla oratoria (Japanese mantis shrimp)
KEGG pathway oot03460
Organism: Oratosquilla oratoria (Japanese mantis shrimp) (Eukaryotes > Animals > other Arthropods > Crustaceans)
Derived from the reference map by orthology, which does not show that the pathway is active here.
Only part of this genome's gene assignments is listed here.
Class: Genetic Information Processing > Replication and repair

The Fanconi anemia pathway is required for the efficient repair of damaged DNA, especially interstrand cross-links (ICLs). DNA ICL is directly recognized by FANCM and associated proteins, that recruit the FA core complex. The FA core complex monoubiquitinates FANCD2 and FANCI. The monoubiquitinated FANCD2/FANCI becomes an active form and interacts with a series of DNA repair proteins and facilitates downstream repair pathways. Fanconi anemia is caused by mutations in one of at least 13 FA genes and is characterized by congenital growth abnormalities, bone marrow failure and cancer predisposition.

## Interactions and regulation (reference wiring, genes placed by orthology)
Key: -> activation, -| inhibition, => induced expression, =| repressed expression, --- binding, -+- dissociation, ..> indirect effect, -/- lost interaction, ... state change.
the complex of 143031354 [USP1] + 143034427 [WDR48] -| 143026386 [FANCL]
the complex of Blm + 143024994 [RMI2] + Top3beta/143024819 [TOP3] --- RPA1/143018076 [RPA3]

## Genes
143024819: DNA topoisomerase III [K03165; EC 5.6.2.1]
Top3beta (143037467): DNA topoisomerase III [K03165; EC 5.6.2.1]
143028388: DNA polymerase eta [K03509; EC 2.7.7.7]
143018596: DNA polymerase iota [K03510; EC 2.7.7.7]
143037471: DNA polymerase kappa [K03511; EC 2.7.7.7]
Rev1 (143026383): DNA repair protein REV1 [K03515; EC 2.7.7.-]
143037248: serine/threonine-protein kinase ATR [K06640; EC 2.7.11.1]
RPA1 (143019589): replication factor A1 [K07466]
mus81 (143020811): crossover junction endonuclease MUS81 [K08991; EC 3.1.22.-]
143026386: E3 ubiquitin-protein ligase FANCL [K10606; EC 2.3.2.27]
143018076: replication factor A3 [K10740]
mei-9 (143027191): DNA excision repair protein ERCC-4 [K10848; EC 3.1.-.-]
Pms2 (143023321): DNA mismatch repair protein PMS2 [K10858]
143031348: RAD51-like protein 2 [K10870]
Blm (143026559): bloom syndrome protein [K10901; EC 5.6.2.4]
143031354: ubiquitin carboxyl-terminal hydrolase 12A-like [K11832; EC 3.4.19.12]
143034427: WD repeat-containing protein 48 [K15361]
143024994: RecQ-mediated genome instability protein 2 [K15365]
